# Cell cycle organisation > cell cycle control > regulation > MuvB/DREAM regulatory complexes > component TCX5/6

Organism: Phyllostachys edulis
Source: MapMan bin assignment (PLAZA 5.0)

Genes assigned to this bin (6):
- PH02Gene00783
- PH02Gene21071
- PH02Gene34347
- PH02Gene42648
- PH02Gene44610
- PH02Gene49268

Identifier: 13.1.2.1.3
Parent bin: Cell cycle organisation > cell cycle control > regulation > MuvB/DREAM regulatory complexes
